Organism: Arachis hypogaea

Inferred computationally, by protein orthology, from the curated rice pathway; names of forms and residue numbers follow that pathway's proteins.

Steps, following the curated links (steps without a link are placed after those that make their inputs):

Step 1: Conversion of InsP3 into InsP4
Equation: I(3,4,6)P3 + ATP => I(3,4,5,6)P4 + ADP
Takes place in: cytosol
Catalysed by: ITPK, inositol-1,3,4-trisphosphate 5-kinase activity (EC 2.7.1.159)
Where:
  I(3,4,6)P3 = 1D-myo-inositol 3,4,6-trisphosphate
  I(3,4,5,6)P4 = 1D-myo-inositol 3,4,5,6-tetrakisphosphate(8-)
  ITPK = any of Homologues of ITPK1, Homologues of ITPK5, Homologues of ITPK6
  Homologues of ITPK1 = any of arahy.Tifrunner.gnm2.ann2.Ah15g168000, LOC112801209
  Homologues of ITPK5 = any of LOC112716303, LOC112784965, arahy.Tifrunner.gnm2.ann2.Ah05g011000, LOC112722341, arahy.Tifrunner.gnm2.ann2.Ah15g011000, LOC112695385
  Homologues of ITPK6 = any of LOC112733422, LOC112733676, LOC112791611, LOC112791412
Leads to: step 2

Step 2: Conversion of InsP4 into InsP5
Equation: I(3,4,5,6)P4 + ATP => I(1,3,4,5,6)P5 + ADP
Takes place in: cytosol
Catalysed by: ITPK, inositol-3,4,5,6-tetrakisphosphate 1-kinase activity (EC 2.7.1.134)
Where:
  I(1,3,4,5,6)P5 = myo-inositol 1,3,4,5,6-pentakisphosphate(10-)

Step 3: Conversion of Glu-6P into Inositol-3P
Equation: Glc6P => I3P
Takes place in: cytosol
Catalysed by: Homologues of MIPS1, inositol-3-phosphate synthase activity (EC 5.5.1.4)
Where:
  Glc6P = D-glucopyranose 6-phosphate
  I3P = 1D-myo-inositol 3-phosphate
  Homologues of MIPS1 = any of LOC112715212, arahy.Tifrunner.gnm2.ann2.Ah03g436500, arahy.Tifrunner.gnm2.ann2.Ah13g475600, LOC112785449

Step 4: Conversion of Inositol-3P into Myo-Inositol
Equation: I3P + H2O => Ins + Pi
Takes place in: cytosol
Catalysed by: Homologues of IMP-1, inositol monophosphate 1-phosphatase activity (EC 3.1.3.25)
Where:
  Ins = myo-inositol
  Homologues of IMP-1 = any of arahy.Tifrunner.gnm2.ann2.Ah04g060100, LOC112722831, LOC112706277

Participating genes (19): LOC112695385, LOC112706277, LOC112715212, LOC112716303, LOC112722341, LOC112722831, LOC112733422, LOC112733676, LOC112784965, LOC112785449, LOC112791412, LOC112791611, LOC112801209, arahy.Tifrunner.gnm2.ann2.Ah03g436500, arahy.Tifrunner.gnm2.ann2.Ah04g060100, arahy.Tifrunner.gnm2.ann2.Ah05g011000, arahy.Tifrunner.gnm2.ann2.Ah13g475600, arahy.Tifrunner.gnm2.ann2.Ah15g011000, arahy.Tifrunner.gnm2.ann2.Ah15g168000

Name of the pathway: Phytic acid biosynthesis (lipid-independent)
Plant Reactome R-AHY-1119434; GO: obsolete myo-inositol hexakisphosphate biosynthetic process, lipid-independent (GO:0033548)

Parent pathway: Phytic acid biosynthesis